Organism: Nocardioides terrae. Proteins placed by automatic annotation (unreviewed entries).

Sub-pathway: XMP from IMP
Step 1 of 1: IMP dehydrogenase (EC 1.1.1.205). Genes: guaB (SAMN04487968_11031, A0A1I1LFT5)
  IMP + NAD(+) + H2O = XMP + NADH + H(+) [RHEA:11708]

Pathway: XMP biosynthesis via de novo pathway (purine metabolism) in Nocardioides terrae.
